# Protein homeostasis > proteolysis > serine-type peptidase activities > chloroplast Clp-type protease complex > chaperone component ClpD

Organism: Zea mays
Source: MapMan bin assignment (MapMan store resource 537)

Genes assigned to this bin (2):
- LOC100383428 (Chaperone protein ClpD chloroplastic)
- LOC100383653 (Chaperone protein ClpD chloroplastic)

Identifier: 19.4.2.9.5
Parent bin: Protein homeostasis > proteolysis > serine-type peptidase activities > chloroplast Clp-type protease complex
